Cell Envelope Biosynthesis in Lysobacter dokdonensis DS 58
Subsystem of EMBL GEMs Lysobacter dokdonensis DS 58, a genome-scale metabolic model of Lysobacter dokdonensis DS 58. It holds 122 reactions and 43 genes.
The model file names no subsystems; reactions are grouped by the subsystem or pathway that their identifiers have in BiGG, VMH, KEGG or MetaCyc, so a group may be only a fragment of its pathway.

reaction | equation | compartment | EC | gene rule | PMID
3OAR40: 3-oxoacyl-[acyl-carrier-protein] reductase (n-C4:0) | Acetoacetyl-ACP + H+ + Nicotinamide adenine dinucleotide phosphate - reduced <=> (3R)-3-Hydroxyacyl-[acyl-carrier protein] + Nicotinamide adenine dinucleotide phosphate | cytosol | 1.1.1.100 | WP_036165203.1 or WP_036166101.1 or WP_036166121.1 or WP_036168616.1 or WP_036169055.1 | -
3HAD40: 3-hydroxyacyl-[acyl-carrier-protein] dehydratase (n-C4:0) | (3R)-3-Hydroxyacyl-[acyl-carrier protein] => But-2-enoyl-[acyl-carrier protein] + H2O | cytosol | 4.2.1.58 | WP_036164390.1 or WP_036165302.1 or WP_036168620.1 | -
EAR40x: Enoyl-[acyl-carrier-protein] reductase (NADH) (n-C4:0) | But-2-enoyl-[acyl-carrier protein] + H+ + Nicotinamide adenine dinucleotide - reduced => Butyryl-ACP (n-C4:0ACP) + Nicotinamide adenine dinucleotide | cytosol | 2.3.1.- | WP_036169109.1 | -
3OAS60: 3-oxoacyl-[acyl-carrier-protein] synthase (n-C6:0) | Butyryl-ACP (n-C4:0ACP) + H+ + Malonyl-[acyl-carrier protein] => 3-Oxohexanoyl-[acyl-carrier protein] + Acyl carrier protein + CO2 | cytosol | 2.3.1.86 | WP_036164392.1 or WP_036166095.1 or WP_052116262.1 or WP_084073521.1 | -
3OAR60: 3-oxoacyl-[acyl-carrier-protein] reductase (n-C6:0) | 3-Oxohexanoyl-[acyl-carrier protein] + H+ + Nicotinamide adenine dinucleotide phosphate - reduced <=> (R)-3-Hydroxyhexanoyl-[acyl-carrier protein] + Nicotinamide adenine dinucleotide phosphate | cytosol | 2.3.1.86 | WP_036165203.1 or WP_036166101.1 or WP_036166121.1 or WP_036168616.1 or WP_036169055.1 | -
3HAD60: 3-hydroxyacyl-[acyl-carrier-protein] dehydratase (n-C6:0) | (R)-3-Hydroxyhexanoyl-[acyl-carrier protein] => H2O + Trans-Hex-2-enoyl-[acyl-carrier protein] | cytosol | 4.2.1.59 | WP_036164390.1 or WP_036165302.1 or WP_036168620.1 | -
EAR60x: Enoyl-[acyl-carrier-protein] reductase (NADH) (n-C6:0) | H+ + Nicotinamide adenine dinucleotide - reduced + Trans-Hex-2-enoyl-[acyl-carrier protein] => Hexanoyl-ACP (n-C6:0ACP) + Nicotinamide adenine dinucleotide | cytosol | 2.3.1.- | WP_036169109.1 | -
3OAS80: 3-oxoacyl-[acyl-carrier-protein] synthase (n-C8:0) | H+ + Hexanoyl-ACP (n-C6:0ACP) + Malonyl-[acyl-carrier protein] => 3-Oxooctanoyl-[acyl-carrier protein] + Acyl carrier protein + CO2 | cytosol | 2.3.1.86 | WP_036164392.1 or WP_036166095.1 or WP_052116262.1 or WP_084073521.1 | -
3OAR80: 3-oxoacyl-[acyl-carrier-protein] reductase (n-C8:0) | 3-Oxooctanoyl-[acyl-carrier protein] + H+ + Nicotinamide adenine dinucleotide phosphate - reduced <=> (R)-3-Hydroxyoctanoyl-[acyl-carrier protein] + Nicotinamide adenine dinucleotide phosphate | cytosol | 2.3.1.86 | WP_036165203.1 or WP_036166101.1 or WP_036166121.1 or WP_036168616.1 or WP_036169055.1 | -
3HAD80: 3-hydroxyacyl-[acyl-carrier-protein] dehydratase (n-C8:0) | (R)-3-Hydroxyoctanoyl-[acyl-carrier protein] => H2O + Trans-Oct-2-enoyl-[acyl-carrier protein] | cytosol | 4.2.1.59 | WP_036164390.1 or WP_036165302.1 or WP_036168620.1 | -
EAR80x: Enoyl-[acyl-carrier-protein] reductase (NADH) (n-C8:0) | H+ + Nicotinamide adenine dinucleotide - reduced + Trans-Oct-2-enoyl-[acyl-carrier protein] => Nicotinamide adenine dinucleotide + Octanoyl-ACP (n-C8:0ACP) | cytosol | 2.3.1.- | WP_036169109.1 | -
3OAS100: 3-oxoacyl-[acyl-carrier-protein] synthase (n-C10:0) | H+ + Malonyl-[acyl-carrier protein] + Octanoyl-ACP (n-C8:0ACP) => 3-Oxodecanoyl-[acyl-carrier protein] + Acyl carrier protein + CO2 | cytosol | 2.3.1.86 | WP_036164392.1 or WP_036166095.1 or WP_052116262.1 or WP_084073521.1 | -
3OAR100: 3-oxoacyl-[acyl-carrier-protein] reductase (n-C10:0) | 3-Oxodecanoyl-[acyl-carrier protein] + H+ + Nicotinamide adenine dinucleotide phosphate - reduced <=> (R)-3-Hydroxydecanoyl-[acyl-carrier protein] + Nicotinamide adenine dinucleotide phosphate | cytosol | 2.3.1.86 | WP_036165203.1 or WP_036166101.1 or WP_036166121.1 or WP_036168616.1 or WP_036169055.1 | -
3HAD100: 3-hydroxyacyl-[acyl-carrier-protein] dehydratase (n-C10:0) | (R)-3-Hydroxydecanoyl-[acyl-carrier protein] => H2O + Trans-Dec-2-enoyl-[acyl-carrier protein] | cytosol | 4.2.1.59 | WP_036164390.1 or WP_036165302.1 or WP_036168620.1 | -
EAR100x: Enoyl-[acyl-carrier-protein] reductase (NADH) (n-C10:0) | H+ + Nicotinamide adenine dinucleotide - reduced + Trans-Dec-2-enoyl-[acyl-carrier protein] => Decanoyl-ACP (n-C10:0ACP) + Nicotinamide adenine dinucleotide | cytosol | 2.3.1.- | WP_036169109.1 | -
3OAS120: 3-oxoacyl-[acyl-carrier-protein] synthase (n-C12:0) | Decanoyl-ACP (n-C10:0ACP) + H+ + Malonyl-[acyl-carrier protein] => 3-Oxododecanoyl-[acyl-carrier protein] + Acyl carrier protein + CO2 | cytosol | 2.3.1.86 | WP_036164392.1 or WP_036166095.1 or WP_052116262.1 or WP_084073521.1 | -
3OAR120: 3-oxoacyl-[acyl-carrier-protein] reductase (n-C12:0) | 3-Oxododecanoyl-[acyl-carrier protein] + H+ + Nicotinamide adenine dinucleotide phosphate - reduced <=> (R)-3-Hydroxydodecanoyl-[acyl-carrier protein] + Nicotinamide adenine dinucleotide phosphate | cytosol | 2.3.1.86 | WP_036165203.1 or WP_036166101.1 or WP_036166121.1 or WP_036168616.1 or WP_036169055.1 | -
3HAD120: 3-hydroxyacyl-[acyl-carrier-protein] dehydratase (n-C12:0) | (R)-3-Hydroxydodecanoyl-[acyl-carrier protein] => H2O + Trans-Dodec-2-enoyl-[acyl-carrier protein] | cytosol | 4.2.1.59 | WP_036164390.1 or WP_036165302.1 or WP_036168620.1 | -
EAR120x: Enoyl-[acyl-carrier-protein] reductase (NADH) (n-C12:0) | H+ + Nicotinamide adenine dinucleotide - reduced + Trans-Dodec-2-enoyl-[acyl-carrier protein] => Dodecanoyl-ACP (n-C12:0ACP) + Nicotinamide adenine dinucleotide | cytosol | 2.3.1.- | WP_036169109.1 | -
3OAS140: 3-oxoacyl-[acyl-carrier-protein] synthase (n-C14:0) | Dodecanoyl-ACP (n-C12:0ACP) + H+ + Malonyl-[acyl-carrier protein] => 3-Oxotetradecanoyl-[acyl-carrier protein] + Acyl carrier protein + CO2 | cytosol | 2.3.1.86 | WP_036164392.1 or WP_036166095.1 or WP_052116262.1 or WP_084073521.1 | -
3OAR140: 3-oxoacyl-[acyl-carrier-protein] reductase (n-C14:0) | 3-Oxotetradecanoyl-[acyl-carrier protein] + H+ + Nicotinamide adenine dinucleotide phosphate - reduced <=> (R)-3-Hydroxytetradecanoyl-[acyl-carrier protein] + Nicotinamide adenine dinucleotide phosphate | cytosol | 2.3.1.86 | WP_036165203.1 or WP_036166101.1 or WP_036166121.1 or WP_036168616.1 or WP_036169055.1 | -
3HAD140: 3-hydroxyacyl-[acyl-carrier-protein] dehydratase (n-C14:0) | (R)-3-Hydroxytetradecanoyl-[acyl-carrier protein] => H2O + Trans-Tetradec-2-enoyl-[acyl-carrier protein] | cytosol | 4.2.1.59 | WP_036164390.1 or WP_036165302.1 or WP_036168620.1 | -
EAR140x: Enoyl-[acyl-carrier-protein] reductase (NADH) (n-C14:0) | H+ + Nicotinamide adenine dinucleotide - reduced + Trans-Tetradec-2-enoyl-[acyl-carrier protein] => Myristoyl-ACP (n-C14:0ACP) + Nicotinamide adenine dinucleotide | cytosol | 2.3.1.- | WP_036169109.1 | -
3OAS160: 3-oxoacyl-[acyl-carrier-protein] synthase (n-C16:0) | H+ + Malonyl-[acyl-carrier protein] + Myristoyl-ACP (n-C14:0ACP) => 3-Oxohexadecanoyl-[acyl-carrier protein] + Acyl carrier protein + CO2 | cytosol | 2.3.1.86 | WP_036164392.1 or WP_036166095.1 or WP_052116262.1 or WP_084073521.1 | -
3OAR160: 3-oxoacyl-[acyl-carrier-protein] reductase (n-C16:0) | 3-Oxohexadecanoyl-[acyl-carrier protein] + H+ + Nicotinamide adenine dinucleotide phosphate - reduced <=> R-3-hydroxypalmitoyl-[acyl-carrier protein] + Nicotinamide adenine dinucleotide phosphate | cytosol | 2.3.1.86 | WP_036165203.1 or WP_036166101.1 or WP_036166121.1 or WP_036168616.1 or WP_036169055.1 | -
3HAD160: 3-hydroxyacyl-[acyl-carrier-protein] dehydratase (n-C16:0) | R-3-hydroxypalmitoyl-[acyl-carrier protein] => H2O + Trans-Hexadec-2-enoyl-[acyl-carrier protein] | cytosol | 4.2.1.59 | WP_036164390.1 or WP_036165302.1 or WP_036168620.1 | -
EAR160x: Enoyl-[acyl-carrier-protein] reductase (NADH) (n-C16:0) | H+ + Nicotinamide adenine dinucleotide - reduced + Trans-Hexadec-2-enoyl-[acyl-carrier protein] => Nicotinamide adenine dinucleotide + Palmitoyl-ACP (n-C16:0ACP) | cytosol | 1.3.1.9 | WP_036169109.1 | -
3OAS180: 3-oxoacyl-[acyl-carrier-protein] synthase (n-C18:0) | H+ + Malonyl-[acyl-carrier protein] + Palmitoyl-ACP (n-C16:0ACP) => 3-Oxooctadecanoyl-[acyl-carrier protein] + Acyl carrier protein + CO2 | cytosol | 2.3.1.41 | WP_036164392.1 or WP_036166095.1 or WP_052116262.1 or WP_084073521.1 | -
3OAR180: 3-oxoacyl-[acyl-carrier-protein] reductase (n-C18:0) | 3-Oxooctadecanoyl-[acyl-carrier protein] + H+ + Nicotinamide adenine dinucleotide phosphate - reduced <=> (R)-3-Hydroxyoctadecanoyl-[acyl-carrier protein] + Nicotinamide adenine dinucleotide phosphate | cytosol | 1.1.1.100 | WP_036165203.1 or WP_036166101.1 or WP_036166121.1 or WP_036168616.1 or WP_036169055.1 | -
3HAD180: 3-hydroxyacyl-[acyl-carrier-protein] dehydratase (n-C18:0) | (R)-3-Hydroxyoctadecanoyl-[acyl-carrier protein] => H2O + Trans-octadec-2-enoyl-[acyl-carrier protein] | cytosol | 4.2.1.61 | WP_036164390.1 or WP_036165302.1 or WP_036168620.1 | -
EAR180x: Enoyl-[acyl-carrier-protein] reductase (NADH) (n-C18:0) | H+ + Nicotinamide adenine dinucleotide - reduced + Trans-octadec-2-enoyl-[acyl-carrier protein] => Nicotinamide adenine dinucleotide + Octadecanoyl-ACP (n-C18:0ACP) | cytosol | 1.3.1.9 | WP_036169109.1 | -
EAR180y: Enoyl-[acyl-carrier-protein] reductase (NADPH) (n-C18:0) | H+ + Nicotinamide adenine dinucleotide phosphate - reduced + Trans-octadec-2-enoyl-[acyl-carrier protein] => Nicotinamide adenine dinucleotide phosphate + Octadecanoyl-ACP (n-C18:0ACP) | cytosol | 1.3.1.10 | WP_036169109.1 | -
AACPS1: Acyl-[acyl-carrier-protein] synthetase (n-C14:0) | Acyl carrier protein + ATP + Tetradecanoate (n-C14:0) => AMP + Myristoyl-ACP (n-C14:0ACP) + Diphosphate | cytosol | 6.2.1.20 | WP_036170622.1 | -
AACPS2: Acyl-[acyl-carrier-protein] synthetase  (n-C14:1) | Acyl carrier protein + ATP + Tetradecenoate (n-C14:1) => AMP + Diphosphate + Cis-tetradec-7-enoyl-[acyl-carrier protein] (n-C14:1) | cytosol | 6.2.1.20 | WP_036170622.1 | -
3OAS161: 3-oxoacyl-[acyl-carrier-protein] synthase (n-C16:1) | H+ + Malonyl-[acyl-carrier protein] + Cis-tetradec-7-enoyl-[acyl-carrier protein] (n-C14:1) => 3-oxo-cis-palm-9-eoyl-[acyl-carrier protein] + Acyl carrier protein + CO2 | cytosol | 2.3.1.41 | WP_036164392.1 or WP_036166095.1 or WP_052116262.1 or WP_084073521.1 | -
3OAR161: 3-oxoacyl-[acyl-carrier-protein] reductase (n-C16:1) | 3-oxo-cis-palm-9-eoyl-[acyl-carrier protein] + H+ + Nicotinamide adenine dinucleotide phosphate - reduced => (R)-3-hydroxy-cis-palm-9-eoyl-[acyl-carrier protein] + Nicotinamide adenine dinucleotide phosphate | cytosol | 1.1.1.100 | WP_036165203.1 or WP_036166101.1 or WP_036166121.1 or WP_036168616.1 or WP_036169055.1 | -
3HAD161: 3-hydroxyacyl-[acyl-carrier-protein] dehydratase (n-C16:1) | (R)-3-hydroxy-cis-palm-9-eoyl-[acyl-carrier protein] => H2O + Trans-3-cis-9-palmitoleoyl-[acyl-carrier protein] | cytosol | 4.2.1.61 | WP_036164390.1 or WP_036165302.1 or WP_036168620.1 | -
EAR161x: Enoyl-[acyl-carrier-protein] reductase (NADH) (n-C16:1) | H+ + Nicotinamide adenine dinucleotide - reduced + Trans-3-cis-9-palmitoleoyl-[acyl-carrier protein] => Cis-hexadec-9-enoyl-[acyl-carrier protein] (n-C16:1) + Nicotinamide adenine dinucleotide | cytosol | 1.3.1.9 | WP_036169109.1 | -
3OAS181: 3-oxoacyl-[acyl-carrier-protein] synthase (n-C18:1) | H+ + Cis-hexadec-9-enoyl-[acyl-carrier protein] (n-C16:1) + Malonyl-[acyl-carrier protein] => 3-oxo-cis-vacc-11-enoyl-[acyl-carrier protein] + Acyl carrier protein + CO2 | cytosol | 2.3.1.179 | WP_036164392.1 or WP_036166095.1 or WP_052116262.1 or WP_084073521.1 | -
3OAR181: 3-oxoacyl-[acyl-carrier-protein] reductase (n-C18:1) | 3-oxo-cis-vacc-11-enoyl-[acyl-carrier protein] + H+ + Nicotinamide adenine dinucleotide phosphate - reduced => (R)-3-hydroxy-cis-vacc-11-enoyl-[acyl-carrier protein] + Nicotinamide adenine dinucleotide phosphate | cytosol | 1.1.1.100 | WP_036165203.1 or WP_036166101.1 or WP_036166121.1 or WP_036168616.1 or WP_036169055.1 | -
3HAD181: 3-hydroxyacyl-[acyl-carrier-protein] dehydratase (n-C18:1) | (R)-3-hydroxy-cis-vacc-11-enoyl-[acyl-carrier protein] => H2O + Trans-3-cis-11-vacceoyl-[acyl-carrier protein] | cytosol | 4.2.1.61 | WP_036164390.1 or WP_036165302.1 or WP_036168620.1 | -
EAR181x: Enoyl-[acyl-carrier-protein] reductase (NADH) (n-C18:1) | H+ + Nicotinamide adenine dinucleotide - reduced + Trans-3-cis-11-vacceoyl-[acyl-carrier protein] => Nicotinamide adenine dinucleotide + Cis-octadec-11-enoyl-[acyl-carrier protein] (n-C18:1) | cytosol | 1.3.1.9 | WP_036169109.1 | -
EAR181y: Enoyl-[acyl-carrier-protein] reductase (NADPH) (n-C18:1) | H+ + Nicotinamide adenine dinucleotide phosphate - reduced + Trans-3-cis-11-vacceoyl-[acyl-carrier protein] => Nicotinamide adenine dinucleotide phosphate + Cis-octadec-11-enoyl-[acyl-carrier protein] (n-C18:1) | cytosol | 1.3.1.10 | WP_036169109.1 | -
AACPS3: Acyl-[acyl-carrier-protein] synthetase  (n-C16:0) | Acyl carrier protein + ATP + Hexadecanoate (n-C16:0) => AMP + Palmitoyl-ACP (n-C16:0ACP) + Diphosphate | cytosol | 6.2.1.20 | WP_036170622.1 | -
AACPS4: Acyl-[acyl-carrier-protein] synthetase  (n-C16:1) | Acyl carrier protein + ATP + Hexadecenoate (n-C16:1) => AMP + Cis-hexadec-9-enoyl-[acyl-carrier protein] (n-C16:1) + Diphosphate | cytosol | - | WP_036170622.1 | -
AACPS5: Acyl-[acyl-carrier-protein] synthetase  (n-C18:1) | Acyl carrier protein + ATP + Octadecenoate (n-C18:1) => AMP + Cis-octadec-11-enoyl-[acyl-carrier protein] (n-C18:1) + Diphosphate | cytosol | - | WP_036170622.1 | -
AACPS6: Acyl-[acyl-carrier-protein] synthetase  (n-C18:0) | Acyl carrier protein + ATP + Octadecanoate (n-C18:0) => AMP + Octadecanoyl-ACP (n-C18:0ACP) + Diphosphate | cytosol | 6.2.1.20 | WP_036170622.1 | -
AACPS7: Acyl-[acyl-carrier-protein] synthetase  (n-C12:0) | Acyl carrier protein + ATP + Dodecanoate (n-C12:0) => AMP + Dodecanoyl-ACP (n-C12:0ACP) + Diphosphate | cytosol | 6.2.1. | WP_036170622.1 | -
AACPS8: Acyl-[acyl-carrier-protein] synthetase  (n-C10:0) | Acyl carrier protein + ATP + Decanoate (n-C10:0) => AMP + Decanoyl-ACP (n-C10:0ACP) + Diphosphate | cytosol | 6.2.1.20 | WP_036170622.1 | -
AACPS9: Acyl-[acyl-carrier-protein] synthetase  (n-C8:0) | Acyl carrier protein + ATP + Octanoate (n-C8:0) => AMP + Octanoyl-ACP (n-C8:0ACP) + Diphosphate | cytosol | 6.2.1. | WP_036170622.1 | -
EAR161y: Enoyl-[acyl-carrier-protein] reductase (NADPH) (n-C16:1) | H+ + Nicotinamide adenine dinucleotide phosphate - reduced + Trans-3-cis-9-palmitoleoyl-[acyl-carrier protein] => Cis-hexadec-9-enoyl-[acyl-carrier protein] (n-C16:1) + Nicotinamide adenine dinucleotide phosphate | cytosol | 1.3.1.10 | WP_036169109.1 | -
EAR160y: Enoyl-[acyl-carrier-protein] reductase (NADPH) (n-C16:0) | H+ + Nicotinamide adenine dinucleotide phosphate - reduced + Trans-Hexadec-2-enoyl-[acyl-carrier protein] => Nicotinamide adenine dinucleotide phosphate + Palmitoyl-ACP (n-C16:0ACP) | cytosol | 1.3.1.10 | WP_036169109.1 | -
EAR140y: Enoyl-[acyl-carrier-protein] reductase (NADPH) (n-C14:0) | H+ + Nicotinamide adenine dinucleotide phosphate - reduced + Trans-Tetradec-2-enoyl-[acyl-carrier protein] => Myristoyl-ACP (n-C14:0ACP) + Nicotinamide adenine dinucleotide phosphate | cytosol | 2.3.1.86 | WP_036169109.1 | -
EAR120y: Enoyl-[acyl-carrier-protein] reductase (NADPH) (n-C12:0) | H+ + Nicotinamide adenine dinucleotide phosphate - reduced + Trans-Dodec-2-enoyl-[acyl-carrier protein] => Dodecanoyl-ACP (n-C12:0ACP) + Nicotinamide adenine dinucleotide phosphate | cytosol | 2.3.1.86 | WP_036169109.1 | -
EAR100y: Enoyl-[acyl-carrier-protein] reductase (NADPH) (n-C10:0) | H+ + Nicotinamide adenine dinucleotide phosphate - reduced + Trans-Dec-2-enoyl-[acyl-carrier protein] => Decanoyl-ACP (n-C10:0ACP) + Nicotinamide adenine dinucleotide phosphate | cytosol | 2.3.1.86 | WP_036169109.1 | -
T2DECAI: Trans-2-decenoyl-ACP isomerase | Trans-Dec-2-enoyl-[acyl-carrier protein] <=> Cis-dec-3-enoyl-[acyl-carrier protein] (n-C10:1) | cytosol | - | WP_036164390.1 or WP_036165302.1 | -
3OAS121: 3-oxoacyl-[acyl-carrier-protein] synthase (n-C12:1) | Cis-dec-3-enoyl-[acyl-carrier protein] (n-C10:1) + H+ + Malonyl-[acyl-carrier protein] => 3-oxo-cis-dodec-5-enoyl-[acyl-carrier protein] + Acyl carrier protein + CO2 | cytosol | 2.3.1.41 | WP_036164392.1 or WP_036166095.1 or WP_052116262.1 or WP_084073521.1 | -
3OAR121: 3-oxoacyl-[acyl-carrier-protein] reductase (n-C12:1) | 3-oxo-cis-dodec-5-enoyl-[acyl-carrier protein] + H+ + Nicotinamide adenine dinucleotide phosphate - reduced => (R)-3-hydroxy-cis-dodec-5-enoyl-[acyl-carrier protein] + Nicotinamide adenine dinucleotide phosphate | cytosol | 1.1.1.100 | WP_036165203.1 or WP_036166101.1 or WP_036166121.1 or WP_036168616.1 or WP_036169055.1 | -
3HAD121: 3-hydroxyacyl-[acyl-carrier-protein] dehydratase (n-C12:1) | (R)-3-hydroxy-cis-dodec-5-enoyl-[acyl-carrier protein] => H2O + Trans-3-cis-5-dodecenoyl-[acyl-carrier protein] | cytosol | 4.2.1.61 | WP_036164390.1 or WP_036165302.1 or WP_036168620.1 | -
EAR121x: Enoyl-[acyl-carrier-protein] reductase (NADH) (n-C12:1) | H+ + Nicotinamide adenine dinucleotide - reduced + Trans-3-cis-5-dodecenoyl-[acyl-carrier protein] => Cis-dodec-5-enoyl-[acyl-carrier protein] (n-C12:1) + Nicotinamide adenine dinucleotide | cytosol | 1.3.1.9 | WP_036169109.1 | -
3OAS141: 3-oxoacyl-[acyl-carrier-protein] synthase (n-C14:1) | Cis-dodec-5-enoyl-[acyl-carrier protein] (n-C12:1) + H+ + Malonyl-[acyl-carrier protein] => 3-oxo-cis-myristol-7-eoyl-[acyl-carrier protein] + Acyl carrier protein + CO2 | cytosol | 2.3.1.41 | WP_036164392.1 or WP_036166095.1 or WP_052116262.1 or WP_084073521.1 | -
3OAR141: 3-oxoacyl-[acyl-carrier-protein] reductase (n-C14:1) | 3-oxo-cis-myristol-7-eoyl-[acyl-carrier protein] + H+ + Nicotinamide adenine dinucleotide phosphate - reduced => (R)-3-hydroxy-cis-myristol-7-eoyl-[acyl-carrier protein] + Nicotinamide adenine dinucleotide phosphate | cytosol | 1.1.1.100 | WP_036165203.1 or WP_036166101.1 or WP_036166121.1 or WP_036168616.1 or WP_036169055.1 | -
3HAD141: 3-hydroxyacyl-[acyl-carrier-protein] dehydratase (n-C14:1) | (R)-3-hydroxy-cis-myristol-7-eoyl-[acyl-carrier protein] => H2O + Trans-3-cis-7-myristoleoyl-[acyl-carrier protein] | cytosol | 4.2.1.61 | WP_036164390.1 or WP_036165302.1 or WP_036168620.1 | -
EAR141x: Enoyl-[acyl-carrier-protein] reductase (NADH) (n-C14:1) | H+ + Nicotinamide adenine dinucleotide - reduced + Trans-3-cis-7-myristoleoyl-[acyl-carrier protein] => Nicotinamide adenine dinucleotide + Cis-tetradec-7-enoyl-[acyl-carrier protein] (n-C14:1) | cytosol | 1.3.1.9 | WP_036169109.1 | -
EAR141y: Enoyl-[acyl-carrier-protein] reductase (NADPH) (n-C14:1) | H+ + Nicotinamide adenine dinucleotide phosphate - reduced + Trans-3-cis-7-myristoleoyl-[acyl-carrier protein] => Nicotinamide adenine dinucleotide phosphate + Cis-tetradec-7-enoyl-[acyl-carrier protein] (n-C14:1) | cytosol | 1.3.1.10 | WP_036169109.1 | -
EAR121y: Enoyl-[acyl-carrier-protein] reductase (NADPH) (n-C12:1) | H+ + Nicotinamide adenine dinucleotide phosphate - reduced + Trans-3-cis-5-dodecenoyl-[acyl-carrier protein] => Cis-dodec-5-enoyl-[acyl-carrier protein] (n-C12:1) + Nicotinamide adenine dinucleotide phosphate | cytosol | 1.3.1.10 | WP_036169109.1 | -
EAR80y: Enoyl-[acyl-carrier-protein] reductase (NADPH) (n-C8:0) | H+ + Nicotinamide adenine dinucleotide phosphate - reduced + Trans-Oct-2-enoyl-[acyl-carrier protein] => Nicotinamide adenine dinucleotide phosphate + Octanoyl-ACP (n-C8:0ACP) | cytosol | 2.3.1.86 | WP_036169109.1 | -
EAR60y: Enoyl-[acyl-carrier-protein] reductase (NADPH) (n-C6:0) | H+ + Nicotinamide adenine dinucleotide phosphate - reduced + Trans-Hex-2-enoyl-[acyl-carrier protein] => Hexanoyl-ACP (n-C6:0ACP) + Nicotinamide adenine dinucleotide phosphate | cytosol | 2.3.1.86 | WP_036169109.1 | -
EAR40y: Enoyl-[acyl-carrier-protein] reductase (NADPH) (n-C4:0) | But-2-enoyl-[acyl-carrier protein] + H+ + Nicotinamide adenine dinucleotide phosphate - reduced => Butyryl-ACP (n-C4:0ACP) + Nicotinamide adenine dinucleotide phosphate | cytosol | 2.3.1.86 | WP_036169109.1 | -
ALAALAr: D-alanine-D-alanine ligase (reversible) | 2 D-Alanine + ATP <=> ADP + D-Alanyl-D-alanine + H+ + Phosphate | cytosol | 6.3.2.4 | WP_036169413.1 | -
UGMDDS: UDP-N-acetylmuramoyl-L-alanyl-D-glutamyl-meso-2,6-diaminopimeloyl-D-alanyl-D-alanine synthetase | D-Alanyl-D-alanine + ATP + UDP-N-acetylmuramoyl-L-alanyl-D-gamma-glutamyl-meso-2,6-diaminopimelate => ADP + H+ + Phosphate + UDP-N-acetylmuramoyl-L-alanyl-D-glutamyl-meso-2,6-diaminopimeloyl-D-alanyl-D-alanine | cytosol | 6.3.2.10 | WP_036169421.1 | -
PAPPT3: Phospho-N-acetylmuramoyl-pentapeptide-transferase (meso-2,6-diaminopimelate) | Undecaprenyl phosphate + UDP-N-acetylmuramoyl-L-alanyl-D-glutamyl-meso-2,6-diaminopimeloyl-D-alanyl-D-alanine => Undecaprenyl-diphospho-N-acetylmuramoyl-L-alanyl-D-glutamyl-meso-2,6-diaminopimeloyl-D-alanyl-D-alanine + UMP | cytosol | 2.7.8.13 | WP_036169419.1 | -
UAGPT3: UDP-N-acetylglucosamine-N-acetylmuramyl-(pentapeptide)pyrophosphoryl-undecaprenol N-acetylglucosamine transferase | UDP-N-acetyl-D-glucosamine + Undecaprenyl-diphospho-N-acetylmuramoyl-L-alanyl-D-glutamyl-meso-2,6-diaminopimeloyl-D-alanyl-D-alanine => H+ + Undecaprenyl-diphospho-N-acetylmuramoyl-(N-acetylglucosamine)-L-ala-D-glu-meso-2,6-diaminopimeloyl-D-ala-D-ala + UDP | cytosol | 2.4.1.227 | WP_084073549.1 | -
UAAGMDt: PBP substrate translocator | Undecaprenyl-diphospho-N-acetylmuramoyl-(N-acetylglucosamine)-L-ala-D-glu-meso-2,6-diaminopimeloyl-D-ala-D-ala [cytosol] <=> Undecaprenyl-diphospho-N-acetylmuramoyl-(N-acetylglucosamine)-L-ala-D-glu-meso-2,6-diaminopimeloyl-D-ala-D-ala [extracellular space] | several | - | - | -
FACOAL100t2pp: Fatty-acid-CoA ligase (decanoate transport via vectoral Co-A coupling) | ATP [cytosol] + Coenzyme A [cytosol] + Decanoate (n-C10:0) [periplasm] + H+ [periplasm] => AMP [cytosol] + Decanoyl-CoA (n-C10:0CoA) [cytosol] + H+ [cytosol] + Diphosphate [cytosol] | several | - | WP_036168952.1 | -
FACOAE100: Fatty-acid-CoA thioesterase (decanoate) | Decanoyl-CoA (n-C10:0CoA) + H2O => Coenzyme A + Decanoate (n-C10:0) + H+ | cytosol | 3.1.2.2 | WP_036167412.1 | -
FACOAL120t2pp: Fatty-acid-CoA ligase (dodecanoate transport via vectoral Co-A coupling) | ATP [cytosol] + Coenzyme A [cytosol] + Dodecanoate (n-C12:0) [periplasm] + H+ [periplasm] => AMP [cytosol] + Dodecanoyl-CoA (n-C12:0CoA) [cytosol] + H+ [cytosol] + Diphosphate [cytosol] | several | - | WP_036168952.1 | -
FACOAE120: Fatty-acid-CoA thioesterase (dodecanoate) | Dodecanoyl-CoA (n-C12:0CoA) + H2O => Coenzyme A + Dodecanoate (n-C12:0) + H+ | cytosol | 3.1.2.2 | WP_036167412.1 | -
FACOAL140t2pp: Fatty-acid-CoA ligase (tetradecanoate transport via vectoral Co-A coupling) | ATP [cytosol] + Coenzyme A [cytosol] + H+ [periplasm] + Tetradecanoate (n-C14:0) [periplasm] => AMP [cytosol] + H+ [cytosol] + Diphosphate [cytosol] + Tetradecanoyl-CoA (n-C14:0CoA) [cytosol] | several | - | WP_036168952.1 | -
FACOAE140: Fatty-acid-CoA thioesterase (tetradecanoate) | H2O + Tetradecanoyl-CoA (n-C14:0CoA) => Coenzyme A + H+ + Tetradecanoate (n-C14:0) | cytosol | 3.1.2.2 | WP_036167242.1 or WP_036167412.1 | -
FACOAL141t2pp: Fatty-acid-CoA ligase (tetradecenoate transport via vectoral Co-A coupling) | ATP [cytosol] + Coenzyme A [cytosol] + H+ [periplasm] + Tetradecenoate (n-C14:1) [periplasm] => AMP [cytosol] + H+ [cytosol] + Diphosphate [cytosol] + Tetradecenoyl-CoA (n-C14:1CoA) [cytosol] | several | - | WP_036168952.1 | -
FACOAE141: Fatty-acid-CoA thioesterase (tetradecenoate) | H2O + Tetradecenoyl-CoA (n-C14:1CoA) => Coenzyme A + H+ + Tetradecenoate (n-C14:1) | cytosol | - | WP_036167412.1 | -
FACOAL160t2pp: Fatty-acid-CoA ligase (hexadecanoate transport via vectoral Co-A coupling) | ATP [cytosol] + Coenzyme A [cytosol] + H+ [periplasm] + Hexadecanoate (n-C16:0) [periplasm] => AMP [cytosol] + H+ [cytosol] + Palmitoyl-CoA (n-C16:0CoA) [cytosol] + Diphosphate [cytosol] | several | - | WP_036168952.1 | -
FACOAE160: Fatty-acid-CoA thioesterase (hexadecanoate) | H2O + Palmitoyl-CoA (n-C16:0CoA) => Coenzyme A + H+ + Hexadecanoate (n-C16:0) | cytosol | 3.1.2.22 | WP_036167242.1 or WP_036167412.1 | -
FACOAL161t2pp: Fatty-acid-CoA ligase (hexadecenoate transport via vectoral Co-A coupling) | ATP [cytosol] + Coenzyme A [cytosol] + H+ [periplasm] + Hexadecenoate (n-C16:1) [periplasm] => AMP [cytosol] + H+ [cytosol] + Hexadecenoyl-CoA (n-C16:1CoA) [cytosol] + Diphosphate [cytosol] | several | - | WP_036168952.1 | -
FACOAE161: Fatty-acid-CoA thioesterase (hexadecenoate) | H2O + Hexadecenoyl-CoA (n-C16:1CoA) => Coenzyme A + H+ + Hexadecenoate (n-C16:1) | cytosol | - | WP_036167242.1 or WP_036167412.1 | -
FACOAL180t2pp: Fatty-acid-CoA ligase (octadecanoate transport via vectoral Co-A coupling) | ATP [cytosol] + Coenzyme A [cytosol] + H+ [periplasm] + Octadecanoate (n-C18:0) [periplasm] => AMP [cytosol] + H+ [cytosol] + Diphosphate [cytosol] + Stearoyl-CoA (n-C18:0CoA) [cytosol] | several | - | WP_036168952.1 | -
FACOAE180: Fatty-acid-CoA thioesterase (octadecanoate) | H2O + Stearoyl-CoA (n-C18:0CoA) => Coenzyme A + H+ + Octadecanoate (n-C18:0) | cytosol | 3.1.2.2 | WP_036167412.1 | -
FACOAL181t2pp: Fatty-acid-CoA ligase (octadecenoate transport via vectoral Co-A coupling) | ATP [cytosol] + Coenzyme A [cytosol] + H+ [periplasm] + Octadecenoate (n-C18:1) [periplasm] => AMP [cytosol] + H+ [cytosol] + Octadecenoyl-CoA (n-C18:1CoA) [cytosol] + Diphosphate [cytosol] | several | - | WP_036168952.1 | -
FACOAE181: Fatty-acid-CoA thioesterase (octadecenoate) | H2O + Octadecenoyl-CoA (n-C18:1CoA) => Coenzyme A + H+ + Octadecenoate (n-C18:1) | cytosol | - | WP_036167412.1 | -
FACOAL60t2pp: Fatty-acid-CoA ligase (hexanoate transport via vectoral Co-A coupling) | ATP [cytosol] + Coenzyme A [cytosol] + H+ [periplasm] + Hexanoate (n-C6:0) [periplasm] => AMP [cytosol] + H+ [cytosol] + Hexanoyl-CoA (n-C6:0CoA) [cytosol] + Diphosphate [cytosol] | several | - | WP_036168952.1 | -
FACOAE60: Fatty-acid-CoA thioesterase (hexanoate) | H2O + Hexanoyl-CoA (n-C6:0CoA) => Coenzyme A + H+ + Hexanoate (n-C6:0) | cytosol | - | WP_036167412.1 | -
FACOAL80t2pp: Fatty-acid-CoA ligase (octanoate transport via vectoral Co-A coupling) | ATP [cytosol] + Coenzyme A [cytosol] + H+ [periplasm] + Octanoate (n-C8:0) [periplasm] => AMP [cytosol] + H+ [cytosol] + Octanoyl-CoA (n-C8:0CoA) [cytosol] + Diphosphate [cytosol] | several | - | WP_036168952.1 | -
FACOAE80: Fatty-acid-CoA thioesterase (octanoate) | H2O + Octanoyl-CoA (n-C8:0CoA) => Coenzyme A + H+ + Octanoate (n-C8:0) | cytosol | - | WP_036167412.1 | -
G1PACT: Glucosamine-1-phosphate N-acetyltransferase | Acetyl-CoA + D-Glucosamine 1-phosphate => N-Acetyl-D-glucosamine 1-phosphate + Coenzyme A + H+ | cytosol | 2.3.1.157 | WP_036170529.1 | -
UAGDP: UDP-N-acetylglucosamine diphosphorylase | N-Acetyl-D-glucosamine 1-phosphate + H+ + UTP => Diphosphate + UDP-N-acetyl-D-glucosamine | cytosol | 2.7.7.23 | WP_036170529.1 | -
UAGCVT: UDP-N-acetylglucosamine 1-carboxyvinyltransferase | Phosphoenolpyruvate + UDP-N-acetyl-D-glucosamine => Phosphate + UDP-N-acetyl-3-O-(1-carboxyvinyl)-D-glucosamine | cytosol | 2.5.1.7 | WP_036171876.1 | -
UAPGR: UDP-N-acetylenolpyruvoylglucosamine reductase | H+ + Nicotinamide adenine dinucleotide phosphate - reduced + UDP-N-acetyl-3-O-(1-carboxyvinyl)-D-glucosamine => Nicotinamide adenine dinucleotide phosphate + UDP-N-acetylmuramate | cytosol | 1.3.1.98 | WP_036166736.1 | -
UAMAS: UDP-N-acetylmuramoyl-L-alanine synthetase | L-Alanine + ATP + UDP-N-acetylmuramate => ADP + H+ + Phosphate + UDP-N-acetylmuramoyl-L-alanine | cytosol | 6.3.2.8 | WP_036169547.1 | -
UAMAGS: UDP-N-acetylmuramoyl-L-alanyl-D-glutamate synthetase | ATP + D-Glutamate + UDP-N-acetylmuramoyl-L-alanine => ADP + H+ + Phosphate + UDP-N-acetylmuramoyl-L-alanyl-D-glutamate | cytosol | 6.3.2.9 | WP_036171774.1 | -
UAAGDS: UDP-N-acetylmuramoyl-L-alanyl-D-glutamyl-meso-2,6-diaminopimelate synthetase | Meso-2,6-Diaminoheptanedioate + ATP + UDP-N-acetylmuramoyl-L-alanyl-D-glutamate => ADP + H+ + Phosphate + UDP-N-acetylmuramoyl-L-alanyl-D-gamma-glutamyl-meso-2,6-diaminopimelate | cytosol | 6.3.2.13 | WP_036169423.1 | -
G1PCTYT: Alpha-D-glucose cytidylyltransferase | CTP + D-Glucose 1-phosphate + H+ <=> Diphosphate + CDP-glucose | cytosol | 2.7.7.33 | - | -
CDPGLC46DH: CDP glucose 4 6 dehydratase | CDP-glucose => H2O + CDP-4-dehydro-6-deoxy-D-glucose | cytosol | 4.2.1.45 | - | -
CDP4D6DGLCRx: CDP 4 dehydro 6 deoxyglucose reductase | H+ + Nicotinamide adenine dinucleotide - reduced + CDP-4-dehydro-6-deoxy-D-glucose => H2O + Nicotinamide adenine dinucleotide + CDP-4-dehydro-3-6-dideoxy-D-glucose | cytosol | - | - | -
CDPABEQS: CDP abequose synthase | H+ + Nicotinamide adenine dinucleotide - reduced + CDP-4-dehydro-3-6-dideoxy-D-glucose => Nicotinamide adenine dinucleotide + CDP-abequose | cytosol | - | - | -
UDCPAT: Abequosyl transferase | CDP-abequose + Undecaprenyl diphosphate galactose-rhamnose-mannose => CDP + H+ + Undecaprenyl diphosphate galactose-rhamnose-mannose-abequose | cytosol | - | - | -
OACT: O-antigen Acetyl-Transferase | Acetyl-CoA + Undecaprenyl diphosphate galactose-rhamnose-mannose-abequose => Coenzyme A + Undecaprenyl diphosphate galactose-rhamnose-mannose-abequose-acetyl | cytosol | - | - | -
G1PTT: Glucose-1-phosphate thymidylyltransferase | DTTP + D-Glucose 1-phosphate + H+ => DTDPglucose + Diphosphate | cytosol | 2.7.7.24 | WP_036164213.1 or WP_036170016.1 | -
TDPGDH: DTDPglucose 4,6-dehydratase | DTDPglucose => DTDP-4-dehydro-6-deoxy-D-glucose + H2O | cytosol | 4.2.1.46 | WP_036170018.1 | -
TDPDRE: DTDP-4-dehydrorhamnose 3,5-epimerase | DTDP-4-dehydro-6-deoxy-D-glucose => DTDP-4-dehydro-6-deoxy-L-mannose | cytosol | 5.1.3.13 | WP_036170014.1 | -
TDPDRR: DTDP-4-dehydrorhamnose reductase | DTDP-4-dehydro-6-deoxy-L-mannose + H+ + Nicotinamide adenine dinucleotide phosphate - reduced => DTDP-L-rhamnose + Nicotinamide adenine dinucleotide phosphate | cytosol | 1.1.1.133 | WP_036170012.1 | -
UDCPRT: Rhamnosyl transferase | DTDP-L-rhamnose + Undecaprenyl diphosphate galactose => DTDP + H+ + Undecaprenyl diphosphate galactose-rhamnose | cytosol | - | - | -
UDCPMT: Mannosyl transferase | GDP-D-mannose + Undecaprenyl diphosphate galactose-rhamnose => GDP + H+ + Undecaprenyl diphosphate galactose-rhamnose-mannose | cytosol | - | - | -
GALUi: UTP-glucose-1-phosphate uridylyltransferase (irreversible) | D-Glucose 1-phosphate + H+ + UTP => Diphosphate + UDPglucose | cytosol | 2.7.7.9 | WP_036164396.1 or WP_036168859.1 | -
UDPGD: UDPglucose 6-dehydrogenase | H2O + 2 Nicotinamide adenine dinucleotide + UDPglucose => 3 H+ + 2 Nicotinamide adenine dinucleotide - reduced + UDP-D-glucuronate | cytosol | 1.1.1.22 | WP_036164517.1 | -
GF6PTA: Glutamine-fructose-6-phosphate transaminase | D-Fructose 6-phosphate + L-Glutamine => D-Glucosamine 6-phosphate + L-Glutamate | cytosol | 2.6.1.16 | WP_036170919.1 | -
PGAMT: Phosphoglucosamine mutase | D-Glucosamine 1-phosphate <=> D-Glucosamine 6-phosphate | cytosol | 5.4.2.10 | WP_036167993.1 | -
MI1PP: Myo-inositol 1-phosphatase | H2O + 1D-myo-Inositol 1-phosphate => Myo-Inositol + Phosphate | cytosol | 3.1.3.25 | WP_036169800.1 | -
UDCPDP: Undecaprenyl-diphosphatase | H2O + Undecaprenyl diphosphate => H+ + Phosphate + Undecaprenyl phosphate | cytosol | - | WP_036166119.1 or WP_036167464.1 | -
UDCPGT: Undecaprenol-phosphate galactosephosphotransferase | 2 H+ + Undecaprenyl phosphate + UDPgalactose => UMP + Undecaprenyl diphosphate galactose | cytosol | - | - | -
GDPMNP: GDP-mannose phyrophosphatase | GDP-D-mannose + H2O => GMP + 2 H+ + D-Mannose 1-phosphate | cytosol | 3.6.1.21 | - | -
MAN1PT2: Mannose-1-phosphate guanylyltransferase (GDP) | GDP + H+ + D-Mannose 1-phosphate => GDP-D-mannose + Phosphate | cytosol | 2.7.7.22 | WP_036164401.1 or WP_036171849.1 or WP_036171854.1 | -

Genes: WP_036164390.1, WP_036165302.1, WP_036168620.1, WP_036165203.1, WP_036166101.1, WP_036166121.1, WP_036168616.1, WP_036169055.1, WP_036164392.1, WP_036166095.1, WP_052116262.1, WP_084073521.1, WP_036170622.1, WP_036169413.1, WP_036169109.1, WP_036167412.1, WP_036167242.1, WP_036168952.1, WP_036170529.1, WP_036164213.1, WP_036170016.1, WP_036164396.1, WP_036168859.1, WP_036170919.1, WP_036164401.1, WP_036171849.1, WP_036171854.1, WP_036169800.1, WP_036169419.1, WP_036167993.1, WP_036170014.1, WP_036170012.1, WP_036170018.1, WP_036169423.1, WP_036171876.1, WP_084073549.1, WP_036171774.1, WP_036169547.1, WP_036166736.1, WP_036166119.1, WP_036167464.1, WP_036164517.1, WP_036169421.1